Organism: Ananas comosus
Source: MapMan bin assignment (PLAZA 5.0)

Genes assigned to this bin (1):
- Aco001575

MapMan bin: Protein translocation > nucleus > nucleocytoplasmic transport > cargo receptor activities > import karyopherin (KA120)
Identifier: 23.5.1.2.7
Parent bin: Protein translocation > nucleus > nucleocytoplasmic transport > cargo receptor activities
